MapMan bin: RNA processing > RNA 3'-end processing > mRNA polyadenylation > Cleavage Factor II (CF-IIm) complex
Species: Acer truncatum
Database: MapMan bin assignment (PLAZA 5.0)
Identifier: 16.3.1.5
Parent bin: RNA processing > RNA 3'-end processing > mRNA polyadenylation
Child terms with annotated genes: RNA processing > RNA 3'-end processing > mRNA polyadenylation > Cleavage Factor II (CF-IIm) complex > component Clp1 (1); RNA processing > RNA 3'-end processing > mRNA polyadenylation > Cleavage Factor II (CF-IIm) complex > component Pcf11 (3)

RNA processing > RNA 3'-end processing > mRNA polyadenylation > Cleavage Factor II (CF-IIm) complex > component Clp1 (1):
Atru.chr8.1914

RNA processing > RNA 3'-end processing > mRNA polyadenylation > Cleavage Factor II (CF-IIm) complex > component Pcf11 (3):
Atru.chr8.1633, Atru.chr10.2164, Atru.chr8.1632
